EMBL GEMs Paenibacillus mucilaginosus 3016: Glucan Metabolism
Organism: Paenibacillus mucilaginosus 3016
5 reactions and 4 genes.
The model file names no subsystems; reactions are grouped by the subsystem or pathway that their identifiers have in BiGG, VMH, KEGG or MetaCyc, so a group may be only a fragment of its pathway.

1. Glucan hydrolysis by beta-1,4- and beta-1,3 glucosidase
   3 H2O + Beta-1,3/1,4-glucan (Barley, n=4, Glc beta1->3,4 Glc) -> 4 D-Glucose  (cytosol)
   Genes: WP_014368816.1 or WP_014369156.1 or WP_014369446.1

2. Glucan hydrolysis by beta-1,4- and beta-1,3 glucosidase
   5 H2O + Beta-1,3/1,4-glucan (Barley, n=6, Glc beta1->3,4 Glc) -> 6 D-Glucose  (cytosol)
   Genes: WP_014368816.1 or WP_014369156.1 or WP_014369446.1

3. Glucan hydrolysis by beta-1,4- and beta-1,3 glucosidase
   249 H2O + Beta-1,3/1,4-glucan (Barley, n=1500, Glc beta1->3,4 Glc) -> 250 Beta-1,3/1,4-glucan (Barley, n=6, Glc beta1->3,4 Glc)  (extracellular space)
   Genes: WP_014371204.1

4. Glucan hydrolysis by beta-1,4- and beta-1,3 glucosidase
   309 H2O + Beta-1,3/1,4-glucan (Barley, n=1500, Glc beta1->3,4 Glc) -> 180 Beta-1,3/1,4-glucan (Barley, n=4, Glc beta1->3,4 Glc) + 130 Beta-1,3/1,4-glucan (Barley, n=6, Glc beta1->3,4 Glc)  (extracellular space)
   Genes: WP_014371204.1

5. Glucan hydrolysis by beta-1,4- and beta-1,3 glucosidase
   374 H2O + Beta-1,3/1,4-glucan (Barley, n=1500, Glc beta1->3,4 Glc) -> 375 Beta-1,3/1,4-glucan (Barley, n=4, Glc beta1->3,4 Glc)  (extracellular space)
   Genes: WP_014371204.1

Genes: WP_014368816.1, WP_014369156.1, WP_014369446.1, WP_014371204.1